Organism: Enterococcus ureasiticus. Proteins placed by automatic annotation (unreviewed entries).

Sub-pathway: L-valine from pyruvate
Step 1 of 4: acetolactate synthase (EC 2.2.1.6). Genes: BCR21_04350 (A0A1E5GNF3), BCR21_04355 (A0A1E5GNF7)
  2 pyruvate + H(+) = (2S)-2-acetolactate + CO2 [RHEA:25249]
Step 2 of 4: ketol-acid reductoisomerase (NADP(+)) (EC 1.1.1.86); ketol-acid reductoisomerase [NAD(P)(+)] (EC 1.1.1.383). Genes: ilvC (BCR21_04345, A0A1E5GNP2)
  (2R)-2,3-dihydroxy-3-methylbutanoate + NADP(+) = (2S)-2-acetolactate + NADPH + H(+) [RHEA:22068]
  (2R,3R)-2,3-dihydroxy-3-methylpentanoate + NADP(+) = (S)-2-ethyl-2-hydroxy-3-oxobutanoate + NADPH + H(+) [RHEA:13493]
Step 3 of 4: dihydroxy-acid dehydratase (EC 4.2.1.9). Genes: ilvD (BCR21_04360, A0A1E5GNE3)
  (2R)-2,3-dihydroxy-3-methylbutanoate = 3-methyl-2-oxobutanoate + H2O [RHEA:24809]
  (2R,3R)-2,3-dihydroxy-3-methylpentanoate = (S)-3-methyl-2-oxopentanoate + H2O [RHEA:27694]
Step 4 of 4: branched-chain-amino-acid transaminase (EC 2.6.1.42). Genes: BCR21_01675 (A0A1E5GM00)
  L-isoleucine + 2-oxoglutarate = (S)-3-methyl-2-oxopentanoate + L-glutamate [RHEA:24801]
  L-valine + 2-oxoglutarate = 3-methyl-2-oxobutanoate + L-glutamate [RHEA:24813]
  L-leucine + 2-oxoglutarate = 4-methyl-2-oxopentanoate + L-glutamate [RHEA:18321]

Pathway: L-valine biosynthesis (amino-acid biosynthesis) in Enterococcus ureasiticus.
